Nitrogen metabolism - Vibrio cholerae O1 O395
KEGG pathway vcr00910
Organism: Vibrio cholerae O1 O395 (Prokaryotes > Bacteria > other Gammaproteobacteria > Vibrio)
Genes are placed on KEGG's reference pathway by orthology. The organism may not use every step.
Class: Metabolism > Energy metabolism

The biological process of the nitrogen cycle is a complex interplay among many microorganisms catalyzing different reactions, where nitrogen is found in various oxidation states ranging from +5 in nitrate to -3 in ammonia. The core nitrogen cycle involves four reduction pathways and two oxidation pathways. Nitrogen fixation is the process of reducing atmospheric molecular nitrogen to ammonia, a biologically useful reduced form incorporated into amino acids and other vital compounds. The ability of fixing atmospheric nitrogen by the nitrogenase enzyme complex is present in restricted prokaryotes (diazotrophs). The other reduction pathways are assimilatory nitrate reduction and dissimilatory nitrate reduction both for conversion to ammonia, and denitrification. Denitrification is a respiration in which nitrate or nitrite is reduced as a terminal electron acceptor under low oxygen or anoxic conditions, producing gaseous nitrogen compounds (N2, NO and N2O) to the atmosphere. The two oxidation pathways are nitrification and anaerobic ammonium oxidation (anammox). Nitrification is the oxidation of ammonia (NH3) with oxygen into nitrite followed by the oxidation of nitrite into nitrate. The first step is performed by ammonia-oxidizing microorganisms (e.g., Nitrosomonas and Nitrosococcus) and the second step by nitrite-oxidizing microorganisms (e.g., Nitrobacter). Anammox is a biochemical process of oxidizing ammonium (NH4+) into dinitrogen gas (N2) using nitrite as an electron acceptor. It occurs in the anammoxosome, a membrane bound compartment inside the cytoplasm, of anammox bacteria (e.g., Planctomycetes).

Dissimilatory nitrate reduction, nitrate => ammonia (module M00530, partly present)
1) Nitrate => Nitrite. Nitrite + Acceptor + H2O <=> Nitrate + Reduced acceptor (R00798, EC 1.7.99.-). Catalysed by nitrate reductase (cytochrome): napA (VC395_A0634); nitrate reductase (cytochrome), electron transfer subunit: napB (VC395_A0633). Alternatively: 2 Ferrocytochrome + Nitrate <=> 2 Ferricytochrome + Nitrite + H2O (R03071, EC 1.9.6.1). Catalysed by nitrate reductase (cytochrome): napA.
2) Nitrite => Ammonia. Reaction R00787 or R05712. No gene is listed for this step.

Further reactions
* Ammonia => L-Glutamine. ATP + L-Glutamate + Ammonia <=> ADP + Orthophosphate + L-Glutamine (R00253, EC 6.3.1.2). Catalysed by glutamine synthetase: glnA (VC395_2858).
* L-Glutamate <=> Ammonia. L-Glutamate + NADP+ + H2O <=> 2-Oxoglutarate + Ammonia + NADPH + H+ (R00248, EC 1.4.1.13). Catalysed by glutamate synthase (NADPH) large chain: gltB-1 (VC395_2488), gltB-2 (VC395_2491); glutamate synthase (NADPH) small chain: gltD-1 (VC395_2489), gltD-2 (VC395_2492).
* L-Glutamine => L-Glutamate. 2 L-Glutamate + NADP+ <=> L-Glutamine + 2-Oxoglutarate + NADPH + H+ (R00114, EC 1.4.1.13). Catalysed by glutamate synthase (NADPH) large chain: gltB-1, gltB-2; glutamate synthase (NADPH) small chain: gltD-1, gltD-2.
* CO2 => HCO3-. HCO3- + H+ <=> CO2 + H2O (R10092, EC 4.2.1.1). Catalysed by carbonic anhydrase: VC395_0603; carbonic anhydrase: cah (VC395_A0311).

Compounds on the reference map, across all species
Oxygen; CO2; Ammonia; L-Glutamate; Formate; L-Glutamine; Nitrite; Carbamoyl phosphate; Hydroxylamine; Nitrate; HCO3-; Formamide; Nitric oxide; Nitrogen; Nitrile; Nitrous oxide; Cyanate; Carbamate; Hydrazine; Nitroalkane

Related pathways
* Arginine biosynthesis; Alanine, aspartate and glutamate metabolism; Cyanoamino acid metabolism; Glyoxylate and dicarboxylate metabolism; Methane metabolism; Other carbon fixation pathways
